# Aeoliella mucimassa Pan181

Carbohydrate-active enzymes of this genome, by CAZy family (locus or protein name [GenBank protein]).
Taxonomy ID: 2527972
Lineage: cellular organisms; Bacteria; Pseudomonadati; PVC group; Planctomycetota; Planctomycetia; Pirellulales; Lacipirellulaceae; Aeoliella
Glycoside Hydrolases (GH) in 115 proteins; GlycosylTransferases (GT) in 61 proteins; Polysaccharide Lyases (PL) in 10 proteins; Carbohydrate Esterases (CE) in 13 proteins; Carbohydrate-Binding Modules (CBM) in 17 proteins

GH2
  Pan181_51820 (CsxA) [QDU58941.1]
  Pan181_38200 (LacL) [QDU57602.1]
  Pan181_45740 (Lacz_5) (fragment) [QDU58340.1]
  Pan181_22250 (CbgA) [QDU56023.1]
  Pan181_38170 (Uida_2) [QDU57599.1]
  Pan181_22390 (Uida_1) [QDU56037.1]
  Pan181_11800 (Lacz_1) [QDU54995.1]
  Pan181_41050 (Lacz_4) [QDU57882.1]
  Pan181_28290 (Lacz_3) [QDU56619.1]
GH2+CBM32
  Pan181_22420 (Lacz_2) (fragment) [QDU56040.1]
GH3
  Pan181_37960 (YbbD) [QDU57578.1]
GH5
  Pan181_39820 [QDU57760.1]
  Pan181_44920 [QDU58259.1]
  Pan181_37660 (CelA) [QDU57548.1]
GH5+GH43
  Pan181_24290 [QDU56221.1]
GH10
  Pan181_13720 [QDU55186.1]
  Pan181_53010 (XynA) [QDU59060.1]
GH13
  Pan181_04850 (Glgb_1) [QDU54304.1]
  Pan181_31580 (TreZ) [QDU56946.1]
  Pan181_46740 (GtfA) [QDU58438.1]
  Pan181_03650 (NplT) [QDU54185.1]
GH16
  Pan181_31240 (PorB) [QDU56912.1]
  Pan181_21970 (Bgla_1) [QDU55995.1]
  Pan181_53840 (GlcA) [QDU59143.1]
  Pan181_45110 (Bgla_2) [QDU58278.1]
GH27+CBM51+GH43
  Pan181_28300 (Agaa_1) [QDU56620.1]
GH27+GH159
  Pan181_51470 (Agaa_2) [QDU58906.1]
GH28
  Pan181_16960 (PehX) [QDU55506.1]
GH29
  Pan181_39520 [QDU57730.1]
  Pan181_27580 [QDU56548.1]
  Pan181_28370 [QDU56627.1]
  Pan181_18270 [QDU55634.1]
  Pan181_07880 [QDU54605.1]
  Pan181_33570 [QDU57143.1]
  Pan181_17910 [QDU55599.1]
  Pan181_08540 [QDU54671.1]
  Pan181_04070 [QDU54227.1]
  Pan181_32450 [QDU57031.1]
  Pan181_50220 [QDU58782.1]
GH33
  Pan181_32050 (Neda_4) [QDU56993.1]
  Pan181_22290 (Neda_1) [QDU56027.1]
  Pan181_22320 (Neda_2) [QDU56030.1]
  Pan181_31950 (Neda_3) [QDU56983.1]
  Pan181_31050 [QDU56893.1]
GH38
  Pan181_51850 [QDU58944.1]
GH39
  Pan181_14950 [QDU55306.1]
GH39+GH39
  Pan181_35870 (Xynb_2) [QDU57372.1]
GH43
  Pan181_14260 (Xsa_1) [QDU55240.1]
  Pan181_48770 [QDU58638.1]
  Pan181_22400 (Xsa_2) [QDU56038.1]
  Pan181_22460 [QDU56044.1]
  Pan181_12990 [QDU55113.1]
  Pan181_39660 (ArbA) [QDU57744.1]
  Pan181_24410 (Abn-tS) [QDU56233.1]
GH43+CBM91
  Pan181_11500 (Xynb_1) [QDU54965.1]
GH43+GH43+GH51
  Pan181_13000 [QDU55114.1]
GH51
  Pan181_34280 [QDU57214.1]
  Pan181_53960 (AbfA) [QDU59155.1]
  Pan181_17010 [QDU55511.1]
  Pan181_24120 [QDU56204.1]
GH57
  Pan181_06440 (AmyA) (fragment) [QDU54462.1]
GH76
  Pan181_36550 [QDU57439.1]
  Pan181_25350 (fragment) [QDU56326.1]
GH78
  Pan181_31480 [QDU56936.1]
  Pan181_37030 [QDU57486.1]
  Pan181_01340 [QDU53955.1]
GH85
  Pan181_03340 [QDU54154.1]
GH88
  Pan181_09760 (UgL) [QDU54793.1]
GH92
  Pan181_51860 [QDU58945.1]
  Pan181_51840 [QDU58943.1]
  Pan181_25140 [QDU56305.1]
  Pan181_30180 [QDU56806.1]
  Pan181_22180 [QDU56016.1]
GH95
  Pan181_02690 [QDU54089.1]
  Pan181_14610 [QDU55272.1]
GH97
  Pan181_31570 [QDU56945.1]
  Pan181_35770 [QDU57362.1]
  Pan181_21130 [QDU55911.1]
GH106
  Pan181_24390 [QDU56231.1]
GH110
  Pan181_28710 [QDU56661.1]
GH125
  Pan181_22170 [QDU56015.1]
GH127
  Pan181_19150 (Hypba1_2) [QDU55721.1]
  Pan181_24130 (Hypba1_3) [QDU56205.1]
GH128
  Pan181_09450 [QDU54762.1]
GH137
  Pan181_00320 [QDU53854.1]
GH141
  Pan181_23790 [QDU56174.1]
GH146
  Pan181_34180 [QDU57204.1]
  Pan181_12970 (Hypba1_1) [QDU55111.1]
  Pan181_28310 (Hypba1_5) [QDU56621.1]
GH148
  Pan181_25710 [QDU56362.1]
GH159
  Pan181_22260 [QDU56024.1]
GH165
  Pan181_30970 [QDU56885.1]
  Pan181_30980 [QDU56886.1]
  Pan181_30810 [QDU56869.1]
GH168
  Pan181_51960 [QDU58955.1]
GH171
  Pan181_37860 (EstB) [QDU57568.1]
GH172
  Pan181_51430 [QDU58902.1]
GH177
  Pan181_17960 (Pht4) [QDU55604.1]
  Pan181_39180 (Iolg_6) [QDU57696.1]
  Pan181_31890 (Iolg_5) [QDU56977.1]
GH186
  Pan181_10590 (MdoG) [QDU54875.1]
GH195
  Pan181_53340 [QDU59093.1]
GHnc
  Pan181_07350 [QDU54552.1]
  Pan181_46570 [QDU58422.1]
GT1
  Pan181_07760 [QDU54593.1]
  Pan181_15520 [QDU55363.1]
GT2
  Pan181_12410 (WbbL) [QDU55055.1]
  Pan181_03850 [QDU54205.1]
  Pan181_22840 (Epse_3) [QDU56081.1]
  Pan181_31140 (Epse_4) [QDU56902.1]
  Pan181_52350 (Arnc_3) [QDU58994.1]
  Pan181_04330 [QDU54253.1]
  Pan181_53670 [QDU59126.1]
  Pan181_34710 (Arnc_1) [QDU57256.1]
  Pan181_10570 (MdoH) [QDU54873.1]
  Pan181_47150 (Epsj_3) [QDU58478.1]
  Pan181_18660 (Epsj_1) [QDU55673.1]
  Pan181_12390 [QDU55053.1]
  Pan181_31090 (PgaC) [QDU56897.1]
  Pan181_49130 (Arnc_2) [QDU58673.1]
  Pan181_31130 [QDU56901.1]
  Pan181_41360 (Epsj_2) [QDU57913.1]
  Pan181_22870 [QDU56084.1]
GT2+GT83
  Pan181_34490 (ArnT) [QDU57235.1]
GT4
  Pan181_07010 (Mfpsa_1) [QDU54519.1]
  Pan181_26540 (Epsf_7) [QDU56445.1]
  Pan181_01400 [QDU53961.1]
  Pan181_07710 (Msha_1) [QDU54588.1]
  Pan181_18670 [QDU55674.1]
  Pan181_15330 (TuaC) [QDU55344.1]
  Pan181_49910 (Kane_3) [QDU58751.1]
  Pan181_47380 (fragment) [QDU58501.1]
  Pan181_01390 [QDU53960.1]
  Pan181_07020 (Mfpsa_2) [QDU54520.1]
  Pan181_52500 [QDU59009.1]
  Pan181_12500 (Kane_1) [QDU55064.1]
  Pan181_12380 (Epsd_1) [QDU55052.1]
  Pan181_31060 (Msha_4) [QDU56894.1]
  Pan181_46750 [QDU58439.1]
  Pan181_16610 (Kanf_2) [QDU55472.1]
  Pan181_12350 (Kanf_1) [QDU55049.1]
  Pan181_18690 (Msha_2) [QDU55676.1]
  Pan181_50650 (PimB) [QDU58825.1]
  Pan181_43670 (Msha_6) [QDU58140.1]
  Pan181_18680 (Epsd_2) [QDU55675.1]
  Pan181_31170 (Msha_5) [QDU56905.1]
  Pan181_22790 (Msha_3) [QDU56076.1]
  Pan181_31080 (Kane_2) [QDU56896.1]
GT5
  Pan181_05100 (GlgA) [QDU54329.1]
GT8
  Pan181_17160 (GspA) [QDU55524.1]
GT9
  Pan181_50630 (RfaQ) [QDU58823.1]
GT19
  Pan181_08780 [QDU54695.1]
GT26
  Pan181_26600 (Taga_2) [QDU56451.1]
  Pan181_12430 (Taga_1) [QDU55057.1]
  Pan181_22860 (WecG) [QDU56083.1]
GT28
  Pan181_41710 (MurG) [QDU57947.1]
GT30
  Pan181_18200 (WaaA) [QDU55627.1]
GT35
  Pan181_07680 (MalP) (fragment) [QDU54585.1]
GT81
  Pan181_46730 (GpgS) [QDU58437.1]
GT121
  Pan181_22830 [QDU56080.1]
  Pan181_26590 [QDU56450.1]
  Pan181_18730 [QDU55680.1]
GTnc
  Pan181_11380 (RfaF) [QDU54953.1]
  Pan181_49630 [QDU58723.1]
PL1
  Pan181_14230 [QDU55237.1]
PL8
  Pan181_06230 (CslA) [QDU54442.1]
PL10
  Pan181_00600 [QDU53882.1]
  Pan181_25120 [QDU56303.1]
PL11
  Pan181_24400 (Yesw_3) [QDU56232.1]
PL35
  Pan181_01270 [QDU53948.1]
PL42
  Pan181_31490 [QDU56937.1]
  Pan181_12980 [QDU55112.1]
CE4
  Pan181_15530 (Pgda_1) [QDU55364.1]
CE8+GH28
  Pan181_27560 (PemA) [QDU56546.1]
CE9
  Pan181_19230 (NagA) (fragment) [QDU55729.1]
CE11
  Pan181_34800 (LpxC) [QDU57265.1]
CE12
  Pan181_30390 (Rhgt_2) [QDU56827.1]
CE12+CE12
  Pan181_20910 (Rhgt_1) [QDU55894.1]
CE14
  Pan181_50950 (Mshb_3) [QDU58855.1]
CE15
  Pan181_48750 [QDU58636.1]
CE19
  Pan181_13010 [QDU55115.1]
  Pan181_28630 [QDU56653.1]
CE20
  Pan181_25070 [QDU56298.1]
  Pan181_49530 [QDU58713.1]
  Pan181_51830 [QDU58942.1]
CBM13
  Pan181_35690 [QDU57354.1]
CBM38+GH32
  Pan181_45750 (SacC) [QDU58341.1]
CBM47
  Pan181_31800 [QDU56968.1]
CBM48+GH13
  Pan181_53020 (Glgb_3) [QDU59061.1]
  Pan181_41680 (GlgX) [QDU57944.1]
  Pan181_41860 (Glgb_2) [QDU57962.1]
CBM50
  Pan181_14330 [QDU55247.1]
CBM66
  Pan181_51780 [QDU58937.1]
CBM67+GH78
  Pan181_21090 [QDU55907.1]
  Pan181_21120 [QDU55910.1]
CBM96
  Pan181_16950 [QDU55505.1]
CBM96+PL11
  Pan181_17000 (Yesw_2) [QDU55510.1]
  Pan181_16990 (Yesw_1) [QDU55509.1]
CBMnc
  Pan181_47590 [QDU58521.1]